Cellular respiration > oxidative phosphorylation > NADH dehydrogenase complex > non-core modules > component NduFS5
Arabidopsis thaliana, MapMan bin assignment (PLAZA 5.0)

Identifier: 2.4.1.4.4
Parent bin: Cellular respiration > oxidative phosphorylation > NADH dehydrogenase complex > non-core modules

Genes assigned to this bin (2):
- AT3G62790 (NADH-ubiquinone oxidoreductase-like protein)
- AT2G47690 (NADH-ubiquinone oxidoreductase-like protein)
